One subsystem of EMBL GEMs Arthrospira platensis NIES 39, a genome-scale metabolic model of Arthrospira platensis NIES 39: 8 reactions and 6 genes.
The model file names no subsystems; reactions are grouped by the subsystem or pathway that their identifiers have in BiGG, VMH, KEGG or MetaCyc, so a group may be only a fragment of its pathway.

reaction | equation | compartment | EC | gene rule | PMID
Cyanate aminohydrolase | Cyanate + 3 H+ + Bicarbonate → 2 CO2 + Ammonium | cytosol | 4.2.1.104 | WP_006616532.1 | -
L-glutamate ferredoxin oxidoreductase | 2-Oxoglutarate + L-Glutamine + 2 H+ + 2 Reduced ferredoxin → 2 L-Glutamate + 2 Oxidized ferredoxin | cytosol | 1.4.7.1 | WP_014276035.1 | -
GLYCL 2 | CO2 + 5,10-Methylenetetrahydrofolate + NADH + Ammonium → Glycine + NAD+ + 5,6,7,8-Tetrahydrofolate | cytosol | 2.1.2.10 | WP_006615988.1 | -
Nitrous oxide reductase (nadh) | H+ + Nitrous oxide + NADH → H2O + NAD+ + Nitrogen | cytosol | 1.7.99.6 | WP_014276575.1 | -
Ferredoxin-nitrate reductase | 2 H+ + Nitrate + 2 Reduced ferredoxin → H2O + Nitrite + 2 Oxidized ferredoxin | cytosol | 1.7.7.2 | WP_014274817.1 | -
Ferredoxin-Nitrite Reductase | 8 H+ + Nitrite + 6 Reduced ferredoxin → 2 H2O + Ammonium + 6 Oxidized ferredoxin | cytosol | 1.7.7.1 | WP_014275660.1 | -
Nitrite Reductase (Ubiquinole-8, periplasm) | 3 Ubiquinol-8 [cytosol] + 2 H+ [periplasm] + Nitrite [periplasm] → 3 Ubiquinone-8 [cytosol] + 2 H2O [periplasm] + Ammonium [periplasm] | several | - | - | -
Nitrite Reductase (Menaquinole-8, periplasm) | 3 Menaquinol 8 [cytosol] + 2 H+ [periplasm] + Nitrite [periplasm] → 3 Menaquinone 8 [cytosol] + 2 H2O [periplasm] + Ammonium [periplasm] | several | - | - | -

Subsystem: Nitrogen metabolism